Fatty acid biosynthesis - Thermochromatium tepidum
KEGG pathway ttp00061
Organism: Thermochromatium tepidum (Prokaryotes > Bacteria > other Gammaproteobacteria > Thermochromatium)
Genes are placed on KEGG's reference pathway by orthology. The organism may not use every step.
Class: Metabolism > Lipid metabolism

Fatty acid biosynthesis, elongation (module M00083, complete in this genome)
1. Acetyl-[acyl-carrier protein] + Malonyl-[acyl-carrier protein] => Acetoacetyl-[acp]. Acetyl-[acyl-carrier protein] + Malonyl-[acyl-carrier protein] <=> Acetoacetyl-[acp] + CO2 + Acyl-carrier protein (R04355, EC 2.3.1.179). Catalysed by 3-oxoacyl-[acyl-carrier-protein] synthase II: fabF (E6P07_09030).
2. Acetoacetyl-[acp] <=> (3R)-3-Hydroxybutanoyl-[acyl-carrier protein]. (3R)-3-Hydroxybutanoyl-[acyl-carrier protein] + NADP+ <=> Acetoacetyl-[acp] + NADPH + H+ (R04533, EC 1.1.1.100). Catalysed by 3-oxoacyl-[acyl-carrier protein] reductase: fabG (E6P07_09040), E6P07_09195.
3. (3R)-3-Hydroxybutanoyl-[acyl-carrier protein] <=> But-2-enoyl-[acyl-carrier protein]. (3R)-3-Hydroxybutanoyl-[acyl-carrier protein] <=> But-2-enoyl-[acyl-carrier protein] + H2O (R04428, EC 4.2.1.59). Catalysed by 3-hydroxyacyl-[acyl-carrier protein] dehydratase / trans-2-decenoyl-[acyl-carrier protein] isomerase: fabA (E6P07_09700); 3-hydroxyacyl-[acyl-carrier-protein] dehydratase: fabZ (E6P07_00050).
4. But-2-enoyl-[acyl-carrier protein] <=> Butyryl-[acp]. Butyryl-[acp] + NAD+ <=> But-2-enoyl-[acyl-carrier protein] + NADH + H+ (R04429, EC 1.3.1.9). Catalysed by enoyl-[acyl-carrier protein] reductase I: E6P07_08080. Alternatively: Butyryl-[acp] + NADP+ <=> But-2-enoyl-[acyl-carrier protein] + NADPH + H+ (R04430, EC 1.3.1.10). Catalysed by enoyl-[acyl-carrier protein] reductase I: E6P07_08080.
5. Butyryl-[acp] + Malonyl-[acyl-carrier protein] => 3-Oxohexanoyl-[acp]. Butyryl-[acp] + Malonyl-[acyl-carrier protein] <=> 3-Oxohexanoyl-[acp] + CO2 + Acyl-carrier protein (R04952, EC 2.3.1.179). Catalysed by 3-oxoacyl-[acyl-carrier-protein] synthase II: fabF.
6. 3-Oxohexanoyl-[acp] <=> (3R)-3-Hydroxyhexanoyl-[acyl-carrier protein]. (3R)-3-Hydroxyhexanoyl-[acyl-carrier protein] + NADP+ <=> 3-Oxohexanoyl-[acp] + NADPH + H+ (R04953, EC 1.1.1.100). Catalysed by 3-oxoacyl-[acyl-carrier protein] reductase: fabG, E6P07_09195.
7. (3R)-3-Hydroxyhexanoyl-[acyl-carrier protein] <=> trans-Hex-2-enoyl-[acp]. (3R)-3-Hydroxyhexanoyl-[acyl-carrier protein] <=> trans-Hex-2-enoyl-[acp] + H2O (R04954, EC 4.2.1.59). Catalysed by 3-hydroxyacyl-[acyl-carrier protein] dehydratase / trans-2-decenoyl-[acyl-carrier protein] isomerase: fabA; 3-hydroxyacyl-[acyl-carrier-protein] dehydratase: fabZ.
8. trans-Hex-2-enoyl-[acp] <=> Hexanoyl-[acp]. Hexanoyl-[acp] + NAD+ <=> trans-Hex-2-enoyl-[acp] + NADH + H+ (R04955, EC 1.3.1.9). Catalysed by enoyl-[acyl-carrier protein] reductase I: E6P07_08080. Alternatively: Hexanoyl-[acp] + NADP+ <=> trans-Hex-2-enoyl-[acp] + NADPH + H+ (R04956, EC 1.3.1.10). Catalysed by enoyl-[acyl-carrier protein] reductase I: E6P07_08080.
9. Hexanoyl-[acp] + Malonyl-[acyl-carrier protein] => 3-Oxooctanoyl-[acp]. Hexanoyl-[acp] + Malonyl-[acyl-carrier protein] <=> 3-Oxooctanoyl-[acp] + CO2 + Acyl-carrier protein (R04957, EC 2.3.1.179). Catalysed by 3-oxoacyl-[acyl-carrier-protein] synthase II: fabF.
10. 3-Oxooctanoyl-[acp] <=> (3R)-3-Hydroxyoctanoyl-[acyl-carrier protein]. (3R)-3-Hydroxyoctanoyl-[acyl-carrier protein] + NADP+ <=> 3-Oxooctanoyl-[acp] + NADPH + H+ (R04536, EC 1.1.1.100). Catalysed by 3-oxoacyl-[acyl-carrier protein] reductase: fabG, E6P07_09195.
11. (3R)-3-Hydroxyoctanoyl-[acyl-carrier protein] <=> trans-Oct-2-enoyl-[acp]. (3R)-3-Hydroxyoctanoyl-[acyl-carrier protein] <=> trans-Oct-2-enoyl-[acp] + H2O (R04537, EC 4.2.1.59). Catalysed by 3-hydroxyacyl-[acyl-carrier protein] dehydratase / trans-2-decenoyl-[acyl-carrier protein] isomerase: fabA; 3-hydroxyacyl-[acyl-carrier-protein] dehydratase: fabZ.
12. trans-Oct-2-enoyl-[acp] <=> Octanoyl-[acp]. Octanoyl-[acp] + NAD+ <=> trans-Oct-2-enoyl-[acp] + NADH + H+ (R04958, EC 1.3.1.9). Catalysed by enoyl-[acyl-carrier protein] reductase I: E6P07_08080. Alternatively: Octanoyl-[acp] + NADP+ <=> trans-Oct-2-enoyl-[acp] + NADPH + H+ (R04959, EC 1.3.1.10). Catalysed by enoyl-[acyl-carrier protein] reductase I: E6P07_08080.
13. Octanoyl-[acp] + Malonyl-[acyl-carrier protein] => 3-Oxodecanoyl-[acp]. Octanoyl-[acp] + Malonyl-[acyl-carrier protein] <=> 3-Oxodecanoyl-[acp] + CO2 + Acyl-carrier protein (R04960, EC 2.3.1.179). Catalysed by 3-oxoacyl-[acyl-carrier-protein] synthase II: fabF.
14. 3-Oxodecanoyl-[acp] <=> (3R)-3-Hydroxydecanoyl-[acyl-carrier protein]. (3R)-3-Hydroxydecanoyl-[acyl-carrier protein] + NADP+ <=> 3-Oxodecanoyl-[acp] + NADPH (R04534, EC 1.1.1.100). Catalysed by 3-oxoacyl-[acyl-carrier protein] reductase: fabG, E6P07_09195.
15. (3R)-3-Hydroxydecanoyl-[acyl-carrier protein] <=> trans-Dec-2-enoyl-[acp]. (3R)-3-Hydroxydecanoyl-[acyl-carrier protein] <=> trans-Dec-2-enoyl-[acp] + H2O (R04535, EC 4.2.1.59). Catalysed by 3-hydroxyacyl-[acyl-carrier protein] dehydratase / trans-2-decenoyl-[acyl-carrier protein] isomerase: fabA; 3-hydroxyacyl-[acyl-carrier-protein] dehydratase: fabZ.
16. trans-Dec-2-enoyl-[acp] <=> Decanoyl-[acp]. Decanoyl-[acp] + NAD+ <=> trans-Dec-2-enoyl-[acp] + NADH + H+ (R04961, EC 1.3.1.9). Catalysed by enoyl-[acyl-carrier protein] reductase I: E6P07_08080. Alternatively: Decanoyl-[acp] + NADP+ <=> trans-Dec-2-enoyl-[acp] + NADPH + H+ (R04962, EC 1.3.1.10). Catalysed by enoyl-[acyl-carrier protein] reductase I: E6P07_08080.
17. Decanoyl-[acp] + Malonyl-[acyl-carrier protein] => 3-Oxododecanoyl-[acp]. Decanoyl-[acp] + Malonyl-[acyl-carrier protein] <=> 3-Oxododecanoyl-[acp] + CO2 + Acyl-carrier protein (R04963, EC 2.3.1.179). Catalysed by 3-oxoacyl-[acyl-carrier-protein] synthase II: fabF.
18. 3-Oxododecanoyl-[acp] <=> (3R)-3-Hydroxydodecanoyl-[acyl-carrier protein]. (3R)-3-Hydroxydodecanoyl-[acyl-carrier protein] + NADP+ <=> 3-Oxododecanoyl-[acp] + NADPH + H+ (R04964, EC 1.1.1.100). Catalysed by 3-oxoacyl-[acyl-carrier protein] reductase: fabG, E6P07_09195.
19. (3R)-3-Hydroxydodecanoyl-[acyl-carrier protein] <=> trans-Dodec-2-enoyl-[acp]. (3R)-3-Hydroxydodecanoyl-[acyl-carrier protein] <=> trans-Dodec-2-enoyl-[acp] + H2O (R04965, EC 4.2.1.59). Catalysed by 3-hydroxyacyl-[acyl-carrier protein] dehydratase / trans-2-decenoyl-[acyl-carrier protein] isomerase: fabA; 3-hydroxyacyl-[acyl-carrier-protein] dehydratase: fabZ.
20. trans-Dodec-2-enoyl-[acp] <=> Dodecanoyl-[acyl-carrier protein]. Dodecanoyl-[acyl-carrier protein] + NAD+ <=> trans-Dodec-2-enoyl-[acp] + NADH + H+ (R04724, EC 1.3.1.9). Catalysed by enoyl-[acyl-carrier protein] reductase I: E6P07_08080. Alternatively: Dodecanoyl-[acyl-carrier protein] + NADP+ <=> trans-Dodec-2-enoyl-[acp] + NADPH + H+ (R04725, EC 1.3.1.10). Catalysed by enoyl-[acyl-carrier protein] reductase I: E6P07_08080.
21. Dodecanoyl-[acyl-carrier protein] + Malonyl-[acyl-carrier protein] => 3-Oxotetradecanoyl-[acp]. Dodecanoyl-[acyl-carrier protein] + Malonyl-[acyl-carrier protein] <=> 3-Oxotetradecanoyl-[acp] + CO2 + Acyl-carrier protein (R04726, EC 2.3.1.179). Catalysed by 3-oxoacyl-[acyl-carrier-protein] synthase II: fabF.
22. 3-Oxotetradecanoyl-[acp] <=> (3R)-3-Hydroxytetradecanoyl-[acyl-carrier protein]. (3R)-3-Hydroxytetradecanoyl-[acyl-carrier protein] + NADP+ <=> 3-Oxotetradecanoyl-[acp] + NADPH + H+ (R04566, EC 1.1.1.100). Catalysed by 3-oxoacyl-[acyl-carrier protein] reductase: fabG, E6P07_09195.
23. (3R)-3-Hydroxytetradecanoyl-[acyl-carrier protein] <=> trans-Tetradec-2-enoyl-[acp]. (3R)-3-Hydroxytetradecanoyl-[acyl-carrier protein] <=> trans-Tetradec-2-enoyl-[acp] + H2O (R04568, EC 4.2.1.59). Catalysed by 3-hydroxyacyl-[acyl-carrier protein] dehydratase / trans-2-decenoyl-[acyl-carrier protein] isomerase: fabA; 3-hydroxyacyl-[acyl-carrier-protein] dehydratase: fabZ.
24. trans-Tetradec-2-enoyl-[acp] <=> Tetradecanoyl-[acp]. Tetradecanoyl-[acp] + NAD+ <=> trans-Tetradec-2-enoyl-[acp] + NADH + H+ (R04966, EC 1.3.1.9). Catalysed by enoyl-[acyl-carrier protein] reductase I: E6P07_08080. Alternatively: Tetradecanoyl-[acp] + NADP+ <=> trans-Tetradec-2-enoyl-[acp] + NADPH + H+ (R04967, EC 1.3.1.10). Catalysed by enoyl-[acyl-carrier protein] reductase I: E6P07_08080.
25. Tetradecanoyl-[acp] + Malonyl-[acyl-carrier protein] => 3-Oxohexadecanoyl-[acp]. Tetradecanoyl-[acp] + Malonyl-[acyl-carrier protein] <=> 3-Oxohexadecanoyl-[acp] + CO2 + Acyl-carrier protein (R04968, EC 2.3.1.179). Catalysed by 3-oxoacyl-[acyl-carrier-protein] synthase II: fabF.
26. 3-Oxohexadecanoyl-[acp] <=> (3R)-3-Hydroxypalmitoyl-[acyl-carrier protein]. (3R)-3-Hydroxypalmitoyl-[acyl-carrier protein] + NADP+ <=> 3-Oxohexadecanoyl-[acp] + NADPH + H+ (R04543, EC 1.1.1.100). Catalysed by 3-oxoacyl-[acyl-carrier protein] reductase: fabG, E6P07_09195.
27. (3R)-3-Hydroxypalmitoyl-[acyl-carrier protein] <=> trans-Hexadec-2-enoyl-[acp]. (3R)-3-Hydroxypalmitoyl-[acyl-carrier protein] <=> trans-Hexadec-2-enoyl-[acp] + H2O (R04544, EC 4.2.1.59). Catalysed by 3-hydroxyacyl-[acyl-carrier protein] dehydratase / trans-2-decenoyl-[acyl-carrier protein] isomerase: fabA; 3-hydroxyacyl-[acyl-carrier-protein] dehydratase: fabZ.
28. trans-Hexadec-2-enoyl-[acp] <=> Hexadecanoyl-[acp]. Hexadecanoyl-[acp] + NAD+ <=> trans-Hexadec-2-enoyl-[acp] + NADH + H+ (R04969, EC 1.3.1.9). Catalysed by enoyl-[acyl-carrier protein] reductase I: E6P07_08080. Alternatively: Hexadecanoyl-[acp] + NADP+ <=> trans-Hexadec-2-enoyl-[acp] + NADPH + H+ (R04970, EC 1.3.1.10). Catalysed by enoyl-[acyl-carrier protein] reductase I: E6P07_08080.

Fatty acid biosynthesis, initiation (module M00082, complete in this genome)
1. Acetyl-CoA <=> Malonyl-CoA. ATP + Acetyl-CoA + HCO3- <=> ADP + Orthophosphate + Malonyl-CoA (R00742, EC 6.4.1.2). Catalysed by acetyl-CoA carboxylase, biotin carboxylase subunit: accC (E6P07_09115); acetyl-CoA carboxylase carboxyl transferase subunit alpha: E6P07_12310; acetyl-CoA carboxylase carboxyl transferase subunit beta: E6P07_06615; acetyl-CoA carboxylase biotin carboxyl carrier protein: E6P07_09120.
2. Malonyl-CoA => Malonyl-[acyl-carrier protein]. Malonyl-CoA + Acyl-carrier protein <=> CoA + Malonyl-[acyl-carrier protein] (R01626, EC 2.3.1.39). Catalysed by [acyl-carrier-protein] S-malonyltransferase: fabD (E6P07_09045).
3. From the substrate of step 1: Acetyl-CoA => Acetyl-[acyl-carrier protein]. Reaction R01624. No gene is listed for this step.
4. Acetyl-[acyl-carrier protein] + Malonyl-[acyl-carrier protein] => Acetoacetyl-[acp]. Reaction R04355 (fabF), as in step 1 of module M00083.
* Alternative to steps 3-4: Acetyl-CoA + Malonyl-[acyl-carrier protein] => Acetoacetyl-[acp]. Acetyl-CoA + Malonyl-[acyl-carrier protein] <=> Acetoacetyl-[acp] + CoA + CO2 (R10707, EC 2.3.1.180). Catalysed by 3-oxoacyl-[acyl-carrier-protein] synthase III: fabH (E6P07_09050).

Further reactions
* Hexadecanoic acid => Palmitoyl-CoA. ATP + Hexadecanoic acid + CoA <=> AMP + Palmitoyl-CoA + Diphosphate (R01280, EC 6.2.1.3). Catalysed by long-chain-fatty-acid---CoA ligase: E6P07_05985.
* Acyl-[acyl-carrier protein] + Malonyl-[acyl-carrier protein] => 3-Oxoacyl-[acyl-carrier protein]. Acyl-[acyl-carrier protein] + Malonyl-[acyl-carrier protein] <=> 3-Oxoacyl-[acyl-carrier protein] + CO2 + Acyl-carrier protein (R02768, EC 2.3.1.179). Catalysed by 3-oxoacyl-[acyl-carrier-protein] synthase II: fabF.
* 3-Oxoacyl-[acyl-carrier protein] <=> (3R)-3-Hydroxyacyl-[acyl-carrier protein]. (3R)-3-Hydroxyacyl-[acyl-carrier protein] + NADP+ <=> 3-Oxoacyl-[acyl-carrier protein] + NADPH + H+ (R02767, EC 1.1.1.100). Catalysed by 3-oxoacyl-[acyl-carrier protein] reductase: fabG, E6P07_09195.
* (3R)-3-Hydroxyacyl-[acyl-carrier protein] <=> trans-2,3-Dehydroacyl-[acyl-carrier protein]. (3R)-3-Hydroxyacyl-[acyl-carrier protein] <=> trans-2,3-Dehydroacyl-[acyl-carrier protein] + H2O (R10208, EC 4.2.1.59). Catalysed by 3-hydroxyacyl-[acyl-carrier protein] dehydratase / trans-2-decenoyl-[acyl-carrier protein] isomerase: fabA; 3-hydroxyacyl-[acyl-carrier-protein] dehydratase: fabZ.
* trans-2,3-Dehydroacyl-[acyl-carrier protein] <=> Acyl-[acyl-carrier protein]. Acyl-[acyl-carrier protein] + NAD+ <=> trans-2,3-Dehydroacyl-[acyl-carrier protein] + NADH + H+ (R01403, EC 1.3.1.9). Catalysed by enoyl-[acyl-carrier protein] reductase I: E6P07_08080.
* trans-2,3-Dehydroacyl-[acyl-carrier protein] <=> Acyl-[acyl-carrier protein]. Acyl-[acyl-carrier protein] + NADP+ <=> trans-2,3-Dehydroacyl-[acyl-carrier protein] + NADPH + H+ (R01404, EC 1.3.1.10). Catalysed by enoyl-[acyl-carrier protein] reductase I: E6P07_08080.
* Hexadecanoyl-[acp] + Malonyl-[acyl-carrier protein] => 3-Oxostearoyl-[acp]. Hexadecanoyl-[acp] + Malonyl-[acyl-carrier protein] <=> 3-Oxostearoyl-[acp] + Acyl-carrier protein + CO2 (R07762, EC 2.3.1.179). Catalysed by 3-oxoacyl-[acyl-carrier-protein] synthase II: fabF.
* 3-Oxostearoyl-[acp] <=> (3R)-3-Hydroxyoctadecanoyl-[acyl-carrier protein]. 3-Oxostearoyl-[acp] + NADPH + H+ <=> (3R)-3-Hydroxyoctadecanoyl-[acyl-carrier protein] + NADP+ (R07763, EC 1.1.1.100). Catalysed by 3-oxoacyl-[acyl-carrier protein] reductase: fabG, E6P07_09195.
* (3R)-3-Hydroxyoctadecanoyl-[acyl-carrier protein] <=> (2E)-Octadecenoyl-[acp]. (3R)-3-Hydroxyoctadecanoyl-[acyl-carrier protein] <=> (2E)-Octadecenoyl-[acp] + H2O (R07764, EC 2.3.1.-, 4.2.1.-). Catalysed by 3-hydroxyacyl-[acyl-carrier-protein] dehydratase: fabZ.
* (2E)-Octadecenoyl-[acp] <=> Octadecanoyl-[acyl-carrier protein]. (2E)-Octadecenoyl-[acp] + NADH + H+ <=> Octadecanoyl-[acyl-carrier protein] + NAD+ (R07765, EC 1.3.1.9). Catalysed by enoyl-[acyl-carrier protein] reductase I: E6P07_08080.
* trans-Dec-2-enoyl-[acp] <=> cis-Dec-3-enoyl-[acp] (R07639, EC 5.3.3.14). Catalysed by 3-hydroxyacyl-[acyl-carrier protein] dehydratase / trans-2-decenoyl-[acyl-carrier protein] isomerase: fabA.
* Long-chain fatty acid => Long-chain acyl-CoA. ATP + Long-chain fatty acid + CoA <=> AMP + Diphosphate + Long-chain acyl-CoA (R00390, EC 6.2.1.3). Catalysed by long-chain-fatty-acid---CoA ligase: E6P07_05985.

Other genes on the map
* acpP (E6P07_09035): acyl carrier protein [K02078]

Modules complete in this genome
* beta-Oxidation, acyl-CoA synthesis (M00086)
* Fatty acid biosynthesis, initiation (M00082)
* Fatty acid biosynthesis, elongation (M00083)
